Inorganic Ion Transport and Metabolism in Muricauda ruestringensis DSM 13258
Subsystem of EMBL GEMs Muricauda ruestringensis DSM 13258, a genome-scale metabolic model of Muricauda ruestringensis DSM 13258. It holds 29 reactions and 14 genes.
The model file names no subsystems; reactions are grouped by the subsystem or pathway that their identifiers have in BiGG, VMH, KEGG or MetaCyc, so a group may be only a fragment of its pathway.

1. Aerobactin reductase (ARBTNR3)
   2 Aerobactin + Reduced riboflavin => 2 Aerobactin minus Fe3 + 2 Fe2+ + 2 H+ + Riboflavin  (cytosol)

2. Aerobactin secretion (to periplasm) (ARBTNtpp)
   Aerobactin minus Fe3 [cytosol] + H+ [periplasm] => H+ [cytosol] + Aerobactin minus Fe3 [periplasm]

3. Arsenate reductase (ASR), EC 1.20.4.1
   Arsenate + 2 Reduced glutathione => Arsenite + Oxidized glutathione + H2O  (cytosol)
   Genes: WP_014034296.1

4. Calcium / sodium antiporter (1:1) (CAt6pp)
   Calcium [cytosol] + Sodium [periplasm] <=> Sodium [cytosol] + Calcium [periplasm]
   Genes: WP_014031752.1

5. Cadmium (+2) transport in via permease (no H+) (CD2tpp)
   Cadmium [periplasm] => Cadmium [cytosol]
   Genes: WP_014032880.1

6. Chloride transport out via proton antiport (2:1) (periplasm) (CLt3_2pp)
   H+ [cytosol] + 2 Chloride [periplasm] => 2 Chloride [cytosol] + H+ [periplasm]
   Genes: WP_014032864.1

7. Cobalt transport in via permease (no H+) (COBALT2tpp)
   Co2+ [periplasm] => Co2+ [cytosol]
   Genes: WP_014032880.1

8. Copper transport in via permease (no H+) (CU2tpp)
   Cu2+ [periplasm] => Cu2+ [cytosol]
   Genes: WP_014032880.1

9. Iron (II) transport via ABC system (periplasm) (FE2abcpp)
   ATP [cytosol] + H2O [cytosol] + Fe2+ [periplasm] => ADP [cytosol] + Fe2+ [cytosol] + H+ [cytosol] + Phosphate [cytosol]
   Genes: WP_014031538.1 or WP_014032039.1

10. Iron (+2) transport in via permease (no H+) (FE2tpp)
   Fe2+ [periplasm] => Fe2+ [cytosol]
   Genes: WP_014032880.1

11. Fe-enterobactin transport via ABC system (periplasm) (FEENTERabcpp), EC 3.6.3.34
   ATP [cytosol] + H2O [cytosol] + Fe-enterobactin [periplasm] => ADP [cytosol] + Fe-enterobactin [cytosol] + H+ [cytosol] + Phosphate [cytosol]

12. Fe-enterobactin reduction (Fe(III)-unloading) (FEENTERR3)
   2 Fe-enterobactin + Reduced riboflavin => 2 Enterochelin + 2 Fe2+ + 2 H+ + Riboflavin  (cytosol)

13. Enterochelin transport (secretion periplasm) (FEENTERtex)
   Enterochelin [periplasm] + H+ [periplasm] => H+ [cytosol] + Enterochelin [extracellular space]
   Genes: WP_014032164.1

14. Magnesium (Mg+2) ABC transporter (ubtake, periplasm) (MG2uabcpp), EC 3.6.3.2
   ATP [cytosol] + H2O [cytosol] + Magnesium [periplasm] => ADP [cytosol] + H+ [cytosol] + Magnesium [cytosol] + Phosphate [cytosol]
   Genes: WP_014031769.1

15. Manganese transport in via permease (no H+) (MN2tpp)
   Mn2+ [periplasm] => Mn2+ [cytosol]
   Genes: WP_014032880.1

16. Molybdate transport via ABC system (periplasm) (MOBDabcpp), EC 3.6.3.29
   ATP [cytosol] + H2O [cytosol] + Molybdate [periplasm] => ADP [cytosol] + H+ [cytosol] + Molybdate [cytosol] + Phosphate [cytosol]

17. Sodium transport out via proton antiport (cytoplasm to periplasm) (NAt3pp)
   Sodium [cytosol] + H+ [periplasm] => H+ [cytosol] + Sodium [periplasm]
   Genes: WP_014031581.1 or WP_014032622.1

18. Ammonia reversible transport (periplasm) (NH4tpp)
   Ammonium [periplasm] <=> Ammonium [cytosol]
   Genes: none (spontaneous)

19. Nitrate transport in via nitrite antiport (periplasm) (NO3t7pp)
   Nitrite [cytosol] + Nitrate [periplasm] => Nitrate [cytosol] + Nitrite [periplasm]

20. NO transport (diffusion) (NOtpp)
   Nitric oxide [periplasm] <=> Nitric oxide [cytosol]
   Genes: none (spontaneous)

21. O2 transport via diffusion (periplasm) (O2tpp)
   O2 [periplasm] <=> O2 [cytosol]
   Genes: none (spontaneous)

22. Salmochelin S4 Fe III transport via ABC system periplasm (SALCHS4FEabcpp)
   ATP [cytosol] + H2O [cytosol] + Salmochelin-S4-Fe-III [periplasm] => ADP [cytosol] + H+ [cytosol] + Phosphate [cytosol] + Salmochelin-S4-Fe-III [cytosol]

23. Salmochelin S4 Fe III reduction Fe III unloading (SALCHS4FER3)
   Reduced riboflavin + 2 Salmochelin-S4-Fe-III => 2 Fe2+ + 2 H+ + Riboflavin + 2 Salmochelin-S4  (cytosol)

24. Salmochelin S4 transport secretion periplasm (SALCHS4tex)
   H+ [periplasm] + Salmochelin-S4 [periplasm] => H+ [cytosol] + Salmochelin-S4 [extracellular space]

25. Sulfate transport in via proton symport (periplasm to cytoplasm) (SO4t2pp)
   H+ [periplasm] + Sulfate [periplasm] => H+ [cytosol] + Sulfate [cytosol]

26. Potassium transport in via proton symport (periplasm) (Kt2pp)
   H+ [periplasm] + Potassium [periplasm] => H+ [cytosol] + Potassium [cytosol]
   Genes: WP_014033365.1 or WP_014033470.1 or (WP_014033365.1 and WP_014033366.1)

27. Potassium transport out via proton antiport (periplasm) (Kt3pp)
   Potassium [cytosol] + H+ [periplasm] => H+ [cytosol] + Potassium [periplasm]
   Genes: WP_014031581.1

28. Zinc (Zn+2) ABC transporter, efflux (periplasm) (ZN2abcpp), EC 3.6.3.5
   ATP [cytosol] + H2O [cytosol] + Zinc [cytosol] => ADP [cytosol] + H+ [cytosol] + Phosphate [cytosol] + Zinc [periplasm]
   Genes: WP_041801506.1

29. Zinc transport in via permease (no H+) (ZN2tpp)
   Zinc [periplasm] => Zinc [cytosol]
   Genes: WP_014032880.1

Genes: WP_014034296.1, WP_014031752.1, WP_014032880.1, WP_014032864.1, WP_014031538.1, WP_014032039.1, WP_014032164.1, WP_014033365.1, WP_014033470.1, WP_014033366.1, WP_014031581.1, WP_014031769.1, WP_014032622.1, WP_041801506.1